# Phytohormone action > abscisic acid > biosynthesis > neoxanthin cleavage protein

Organism: Dioscorea dumetorum
Source: MapMan bin assignment (PLAZA 5.0)

Genes assigned to this bin (6):
DDU407G0366, DDU439G0006, DDU509G0179, DDU642G0017, DDU693G0416, DDU829G0005

Identifier: 11.1.1.4
Parent bin: Phytohormone action > abscisic acid > biosynthesis
